Zpz_sc03359.1.g00040.1.sm.mk targets (part 3 of 7)
Zoysia pacifica, PlantRegMap

Method: promoter motif matches that lie in conserved elements or pass the FunTFBS conservation filter

Targets with a motif in a conserved element, continued:
Zpz_sc00092.1.g00250.1.sm.mk, Zpz_sc00242.1.g00140.1.am.mk, Zpz_sc00029.1.g00810.1.sm.mkhc, Zpz_sc00001.1.g02480.1.am.mk, Zpz_sc00526.1.g00240.1.am.mk, Zpz_sc03355.1.g00010.1.am.mk, Zpz_sc04209.1.g00040.1.am.mk, Zpz_sc00738.1.g00060.1.sm.mkhc, Zpz_sc03372.1.g00040.1.sm.mk, Zpz_sc00227.1.g00280.1.sm.mkhc, Zpz_sc00522.1.g00270.1.sm.mk, Zpz_sc00843.1.g00240.1.am.mkhc, Zpz_sc01092.1.g00100.1.sm.mk, Zpz_sc00894.1.g00180.1.sm.mk, Zpz_sc00030.1.g00250.1.sm.mkhc, Zpz_sc02763.1.g00090.1.sm.mk, Zpz_sc00187.1.g00400.1.am.mk, Zpz_sc00835.1.g00270.1.am.mk, Zpz_sc01329.1.g00120.1.sm.mkhc, Zpz_sc01708.1.g00070.1.sm.mkhc, Zpz_sc00087.1.g00230.1.sm.mk, Zpz_sc00002.1.g01440.1.am.mk, Zpz_sc00530.1.g00270.1.am.mkhc, Zpz_sc00831.1.g00170.1.sm.mk, Zpz_sc00966.1.g00150.1.sm.mkhc,
Zpz_sc01339.1.g00120.1.sm.mkhc, Zpz_sc01983.1.g00050.1.sm.mk, Zpz_sc00102.1.g00090.1.sm.mkhc, Zpz_sc01184.1.g00060.1.am.mkhc, Zpz_sc01092.1.g00160.1.sm.mk, Zpz_sc00811.1.g00360.1.sm.mkhc, Zpz_sc03258.1.g00030.1.sm.mkhc, Zpz_sc00589.1.g00130.1.sm.mkhc, Zpz_sc01619.1.g00060.1.sm.mk, Zpz_sc02750.1.g00010.1.sm.mkhc, Zpz_sc00690.1.g00200.1.sm.mkhc, Zpz_sc00029.1.g00860.1.sm.mkhc, Zpz_sc04521.1.g00010.1.am.mk, Zpz_sc04145.1.g00070.1.sm.mk, Zpz_sc00017.1.g01120.1.am.mkhc, Zpz_sc01591.1.g00140.1.sm.mk, Zpz_sc00040.1.g00640.1.sm.mkhc, Zpz_sc01964.1.g00020.1.am.mk, Zpz_sc00365.1.g00120.1.sm.mk, Zpz_sc00697.1.g00120.1.sm.mkhc, Zpz_sc00301.1.g00100.1.am.mk, Zpz_sc00865.1.g00100.1.sm.mkhc, Zpz_sc00135.1.g00130.1.sm.mkhc, Zpz_sc00148.1.g00220.1.am.mk, Zpz_sc03188.1.g00040.1.am.mkhc,
Zpz_sc01336.1.g00020.1.am.mk, Zpz_sc02664.1.g00020.1.sm.mk, Zpz_sc01202.1.g00100.1.am.mkhc, Zpz_sc01885.1.g00040.1.sm.mkhc, Zpz_sc00007.1.g00430.1.am.mkhc, Zpz_sc00990.1.g00140.1.sm.mkhc, Zpz_sc00889.1.g00150.1.sm.mkhc, Zpz_sc01967.1.g00030.1.am.mkhc, Zpz_sc01209.1.g00020.1.am.mk, Zpz_sc01697.1.g00180.1.sm.mkhc, Zpz_sc00535.1.g00290.1.sm.mkhc, Zpz_sc00182.1.g00010.1.am.mkhc, Zpz_sc02047.1.g00050.1.am.mkhc, Zpz_sc04946.1.g00030.1.am.mk, Zpz_sc02073.1.g00050.1.am.mk, Zpz_sc04215.1.g00050.1.am.mk, Zpz_sc03501.1.g00050.1.sm.mk, Zpz_sc01184.1.g00040.1.sm.mkhc, Zpz_sc02679.1.g00060.1.am.mk, Zpz_sc02677.1.g00050.1.am.mk, Zpz_sc01184.1.g00070.1.sm.mk, Zpz_sc02392.1.g00060.1.am.mk, Zpz_sc00847.1.g00050.1.sm.mkhc, Zpz_sc00579.1.g00150.1.sm.mkhc, Zpz_sc00011.1.g00540.1.am.mk,
Zpz_sc00794.1.g00020.1.am.mk, Zpz_sc00700.1.g00120.1.am.mk, Zpz_sc00589.1.g00120.1.es.mkhc, Zpz_sc00391.1.g00160.1.sm.mk, Zpz_sc02676.1.g00010.1.am.mk, Zpz_sc00688.1.g00170.1.sm.mkhc, Zpz_sc00944.1.g00060.1.sm.mkhc, Zpz_sc00244.1.g00050.1.am.mk, Zpz_sc00636.1.g00090.1.sm.mk, Zpz_sc02775.1.g00030.1.sm.mkhc, Zpz_sc00086.1.g00430.1.am.mk, Zpz_sc01602.1.g00090.1.sm.mkhc, Zpz_sc00124.1.g00160.1.sm.mkhc, Zpz_sc00785.1.g00230.1.am.mk, Zpz_sc00058.1.g00320.1.sm.mkhc, Zpz_sc02466.1.g00050.1.sm.mkhc, Zpz_sc00475.1.g00170.1.sm.mk, Zpz_sc03249.1.g00060.1.am.mk, Zpz_sc00081.1.g00020.1.sm.mkhc, Zpz_sc00059.1.g00160.1.es.mkhc, Zpz_sc00462.1.g00050.1.sm.mkhc, Zpz_sc03649.1.g00030.1.am.mk, Zpz_sc01784.1.g00090.1.sm.mkhc, Zpz_sc01972.1.g00080.1.sm.mk, Zpz_sc00873.1.g00100.1.sm.mk,
Zpz_sc01122.1.g00110.1.sm.mkhc, Zpz_sc00017.1.g00450.1.sm.mk, Zpz_sc01223.1.g00080.1.sm.mkhc, Zpz_sc01269.1.g00140.1.sm.mkhc, Zpz_sc03582.1.g00090.1.am.mk, Zpz_sc00845.1.g00140.1.sm.mk, Zpz_sc00234.1.g00570.1.sm.mkhc, Zpz_sc00121.1.g00630.1.am.mkhc, Zpz_sc00320.1.g00020.1.am.mk, Zpz_sc01346.1.g00030.1.sm.mkhc, Zpz_sc02185.1.g00030.1.sm.mkhc, Zpz_sc00113.1.g00270.1.am.mk, Zpz_sc00620.1.g00020.1.am.mk, Zpz_sc00172.1.g00030.1.sm.mkhc, Zpz_sc02026.1.g00070.1.am.mkhc, Zpz_sc00154.1.g00110.1.am.mk, Zpz_sc01496.1.g00080.1.sm.mkhc, Zpz_sc00029.1.g00930.1.am.mk, Zpz_sc01177.1.g00020.1.am.mk, Zpz_sc03525.1.g00020.1.am.mk, Zpz_sc00132.1.g00630.1.am.mk, Zpz_sc00923.1.g00130.1.sm.mk, Zpz_sc00464.1.g00160.1.am.mkhc, Zpz_sc01272.1.g00100.1.sm.mkhc, Zpz_sc04158.1.g00010.1.am.mkhc,
Zpz_sc00282.1.g00140.1.sm.mk, Zpz_sc02060.1.g00060.1.sm.mkhc, Zpz_sc00907.1.g00110.1.sm.mkhc, Zpz_sc00282.1.g00300.1.sm.mkhc, Zpz_sc00133.1.g00050.1.es.mkhc, Zpz_sc01970.1.g00110.1.am.mk, Zpz_sc03628.1.g00030.1.am.mkhc, Zpz_sc00328.1.g00150.1.am.mk, Zpz_sc00364.1.g00170.1.sm.mkhc, Zpz_sc01417.1.g00070.1.sm.mkhc, Zpz_sc00358.1.g00240.1.am.mk, Zpz_sc00209.1.g00250.1.sm.mkhc, Zpz_sc00034.1.g00470.1.am.mk, Zpz_sc00880.1.g00100.1.sm.mkhc, Zpz_sc01789.1.g00060.1.sm.mkhc, Zpz_sc01019.1.g00260.1.am.mkhc, Zpz_sc00190.1.g00130.1.sm.mkhc, Zpz_sc00069.1.g00360.1.sm.mkhc, Zpz_sc00113.1.g00660.1.sm.mkhc, Zpz_sc00007.1.g01800.1.sm.mkhc, Zpz_sc02796.1.g00120.1.sm.mk, Zpz_sc03897.1.g00030.1.sm.mk, Zpz_sc01210.1.g00090.1.sm.mk, Zpz_sc00620.1.g00030.1.am.mk, Zpz_sc01121.1.g00130.1.am.mk,
Zpz_sc02785.1.g00030.1.am.mk, Zpz_sc04639.1.g00060.1.am.mkhc, Zpz_sc04633.1.g00060.1.am.mk, Zpz_sc01258.1.g00060.1.sm.mkhc, Zpz_sc00542.1.g00030.1.am.mk, Zpz_sc01072.1.g00060.1.sm.mkhc, Zpz_sc00510.1.g00090.1.am.mkhc, Zpz_sc00001.1.g00630.1.am.mk, Zpz_sc03244.1.g00070.1.am.mk, Zpz_sc02275.1.g00120.1.sm.mk, Zpz_sc03060.1.g00070.1.sm.mkhc, Zpz_sc03408.1.g00060.1.sm.mk, Zpz_sc00621.1.g00160.1.am.mk, Zpz_sc00838.1.g00010.1.sm.mk, Zpz_sc00647.1.g00110.1.am.mk, Zpz_sc02189.1.g00040.1.sm.mkhc, Zpz_sc01697.1.g00140.1.am.mk, Zpz_sc00045.1.g00600.1.am.mkhc, Zpz_sc02614.1.g00030.1.am.mkhc, Zpz_sc00120.1.g00790.1.sm.mk, Zpz_sc02837.1.g00090.1.sm.mk, Zpz_sc03298.1.g00070.1.am.mk, Zpz_sc00314.1.g00040.1.sm.mk, Zpz_sc01420.1.g00090.1.sm.mkhc, Zpz_sc00381.1.g00220.1.sm.mkhc,
Zpz_sc00008.1.g01430.1.sm.mkhc, Zpz_sc00893.1.g00220.1.sm.mk, Zpz_sc01559.1.g00020.1.sm.mk, Zpz_sc01871.1.g00060.1.am.mk, Zpz_sc00197.1.g00390.1.am.mkhc, Zpz_sc01507.1.g00130.1.sm.mkhc, Zpz_sc03548.1.g00030.1.sm.mkhc, Zpz_sc02610.1.g00110.1.sm.mkhc, Zpz_sc01605.1.g00150.1.am.mk, Zpz_sc00472.1.g00220.1.am.mk, Zpz_sc00986.1.g00160.1.am.mk, Zpz_sc00222.1.g00100.1.sm.mkhc, Zpz_sc00713.1.g00260.1.am.mk, Zpz_sc00521.1.g00150.1.sm.mk, Zpz_sc00018.1.g00800.1.am.mk, Zpz_sc00897.1.g00090.1.sm.mkhc, Zpz_sc00565.1.g00290.1.sm.mk, Zpz_sc02201.1.g00050.1.sm.mk, Zpz_sc01165.1.g00200.1.sm.mkhc, Zpz_sc02361.1.g00060.1.am.mkhc, Zpz_sc00817.1.g00190.1.sm.mk, Zpz_sc01879.1.g00130.1.sm.mk, Zpz_sc00727.1.g00110.1.sm.mkhc, Zpz_sc03946.1.g00090.1.am.mk, Zpz_sc03935.1.g00030.1.sm.mk,
Zpz_sc01148.1.g00160.1.sm.mk, Zpz_sc00274.1.g00120.1.sm.mkhc, Zpz_sc02071.1.g00080.1.am.mkhc, Zpz_sc00412.1.g00270.1.sm.mkhc, Zpz_sc00174.1.g00330.1.sm.mkhc, Zpz_sc00077.1.g00850.1.sm.mkhc, Zpz_sc02236.1.g00090.1.am.mk, Zpz_sc00208.1.g00110.1.sm.mk, Zpz_sc00020.1.g00170.1.am.mk, Zpz_sc00103.1.g00180.1.sm.mkhc, Zpz_sc01241.1.g00160.1.am.mk, Zpz_sc00154.1.g00250.1.sm.mk, Zpz_sc01095.1.g00160.1.am.mk, Zpz_sc00134.1.g00510.1.sm.mk, Zpz_sc00461.1.g00200.1.am.mk, Zpz_sc01579.1.g00130.1.sm.mkhc, Zpz_sc01827.1.g00060.1.am.mkhc, Zpz_sc00016.1.g00980.1.am.mkhc, Zpz_sc00158.1.g00010.1.sm.mk, Zpz_sc00079.1.g00060.1.sm.mkhc, Zpz_sc01729.1.g00060.1.sm.mk, Zpz_sc00050.1.g00230.1.sm.mkhc, Zpz_sc02144.1.g00150.1.am.mk, Zpz_sc00939.1.g00220.1.sm.mk, Zpz_sc01297.1.g00020.1.am.mkhc,
Zpz_sc00050.1.g01000.1.sm.mk, Zpz_sc00239.1.g00120.1.sm.mk, Zpz_sc00017.1.g00360.1.sm.mkhc, Zpz_sc01720.1.g00050.1.sm.mk, Zpz_sc02835.1.g00020.1.sm.mkhc, Zpz_sc01491.1.g00090.1.am.mkhc, Zpz_sc03520.1.g00030.1.am.mk, Zpz_sc00046.1.g00990.1.sm.mk, Zpz_sc02890.1.g00050.1.sm.mk, Zpz_sc00014.1.g00180.1.sm.mk, Zpz_sc00563.1.g00260.1.am.mk, Zpz_sc00149.1.g00100.1.sm.mk, Zpz_sc00411.1.g00300.1.sm.mkhc, Zpz_sc03480.1.g00060.1.sm.mkhc, Zpz_sc02185.1.g00060.1.sm.mk, Zpz_sc02761.1.g00030.1.sm.mkhc, Zpz_sc00003.1.g01180.1.am.mk, Zpz_sc01537.1.g00030.1.sm.mkhc, Zpz_sc00868.1.g00020.1.am.mk, Zpz_sc00435.1.g00390.1.sm.mkhc, Zpz_sc03703.1.g00030.1.sm.mkhc, Zpz_sc01603.1.g00060.1.sm.mkhc, Zpz_sc00024.1.g00430.1.sm.mk, Zpz_sc00866.1.g00140.1.sm.mkhc, Zpz_sc01218.1.g00250.1.es.mkhc,
Zpz_sc00055.1.g00340.1.sm.mkhc, Zpz_sc02133.1.g00100.1.sm.mkhc, Zpz_sc03048.1.g00030.1.am.mk, Zpz_sc02581.1.g00090.1.am.mk, Zpz_sc04193.1.g00010.1.am.mk, Zpz_sc00110.1.g00370.1.am.mkhc, Zpz_sc00834.1.g00170.1.am.mkhc, Zpz_sc00238.1.g00090.1.sm.mk, Zpz_sc00169.1.g00040.1.am.mk, Zpz_sc01483.1.g00090.1.am.mk, Zpz_sc02872.1.g00030.1.sm.mk, Zpz_sc00385.1.g00560.1.am.mk, Zpz_sc03981.1.g00060.1.sm.mk, Zpz_sc00940.1.g00200.1.sm.mk, Zpz_sc00564.1.g00120.1.am.mk, Zpz_sc00148.1.g00120.1.sm.mkhc, Zpz_sc00706.1.g00010.1.am.mk, Zpz_sc01200.1.g00030.1.am.mk, Zpz_sc02770.1.g00030.1.am.mk, Zpz_sc00461.1.g00190.1.am.mk, Zpz_sc02291.1.g00020.1.sm.mkhc, Zpz_sc00853.1.g00210.1.es.mkhc, Zpz_sc04553.1.g00060.1.sm.mkhc, Zpz_sc02679.1.g00050.1.am.mk, Zpz_sc00282.1.g00090.1.am.mkhc,
Zpz_sc00515.1.g00130.1.am.mk, Zpz_sc00488.1.g00050.1.sm.mk, Zpz_sc02692.1.g00100.1.am.mkhc, Zpz_sc00290.1.g00210.1.sm.mk, Zpz_sc00876.1.g00020.1.sm.mkhc, Zpz_sc00017.1.g00150.1.sm.mkhc, Zpz_sc03897.1.g00080.1.sm.mk, Zpz_sc00046.1.g01010.1.sm.mkhc, Zpz_sc01266.1.g00090.1.am.mk, Zpz_sc01185.1.g00080.1.am.mk, Zpz_sc00004.1.g01130.1.sm.mkhc, Zpz_sc00049.1.g00040.1.sm.mkhc, Zpz_sc03028.1.g00080.1.am.mkhc, Zpz_sc00670.1.g00130.1.sm.mkhc, Zpz_sc00292.1.g00360.1.am.mkhc, Zpz_sc00530.1.g00320.1.sm.mk, Zpz_sc00165.1.g00210.1.sm.mkhc, Zpz_sc00050.1.g00970.1.sm.mkhc, Zpz_sc00157.1.g00510.1.am.mk, Zpz_sc00900.1.g00040.1.am.mk, Zpz_sc05026.1.g00010.1.am.mk, Zpz_sc01544.1.g00010.1.sm.mk, Zpz_sc00382.1.g00050.1.sm.mkhc, Zpz_sc00593.1.g00020.1.sm.mk, Zpz_sc03727.1.g00010.1.sm.mkhc,
Zpz_sc00557.1.g00210.1.am.mk, Zpz_sc01032.1.g00090.1.sm.mkhc, Zpz_sc00168.1.g00700.1.sm.mkhc, Zpz_sc00070.1.g00230.1.am.mkhc, Zpz_sc00850.1.g00010.1.sm.mkhc, Zpz_sc01101.1.g00130.1.sm.mkhc, Zpz_sc00483.1.g00020.1.sm.mk, Zpz_sc01354.1.g00200.1.sm.mk, Zpz_sc02278.1.g00040.1.sm.mkhc, Zpz_sc00361.1.g00360.1.sm.mk, Zpz_sc01375.1.g00060.1.sm.mkhc, Zpz_sc00561.1.g00020.1.am.mk, Zpz_sc01951.1.g00040.1.sm.mkhc, Zpz_sc00243.1.g00040.1.sm.mk, Zpz_sc00079.1.g00400.1.am.mk, Zpz_sc00341.1.g00040.1.am.mk, Zpz_sc00556.1.g00170.1.sm.mk, Zpz_sc02958.1.g00080.1.sm.mk, Zpz_sc03628.1.g00070.1.am.mk, Zpz_sc00291.1.g00290.1.sm.mkhc, Zpz_sc00258.1.g00340.1.am.mk, Zpz_sc00724.1.g00140.1.sm.mkhc, Zpz_sc00636.1.g00240.1.sm.mkhc, Zpz_sc00420.1.g00220.1.am.mkhc, Zpz_sc00563.1.g00300.1.sm.mkhc,
Zpz_sc00374.1.g00320.1.am.mk, Zpz_sc00246.1.g00530.1.am.mk, Zpz_sc00687.1.g00150.1.sm.mkhc, Zpz_sc01508.1.g00020.1.es.mkhc, Zpz_sc02636.1.g00090.1.sm.mk, Zpz_sc00115.1.g00240.1.sm.mkhc, Zpz_sc03215.1.g00020.1.am.mk, Zpz_sc00090.1.g00730.1.sm.mkhc, Zpz_sc00524.1.g00220.1.am.mk, Zpz_sc03872.1.g00030.1.sm.mk, Zpz_sc00200.1.g00040.1.sm.mk, Zpz_sc00108.1.g00620.1.am.mk, Zpz_sc01588.1.g00070.1.am.mk, Zpz_sc00712.1.g00050.1.am.mk, Zpz_sc01124.1.g00020.1.sm.mkhc, Zpz_sc02978.1.g00070.1.am.mk, Zpz_sc01012.1.g00160.1.am.mk, Zpz_sc01531.1.g00020.1.sm.mkhc, Zpz_sc00483.1.g00240.1.sm.mkhc, Zpz_sc01068.1.g00130.1.am.mk, Zpz_sc00838.1.g00200.1.sm.mkhc, Zpz_sc01518.1.g00020.1.sm.mkhc, Zpz_sc00740.1.g00230.1.am.mk, Zpz_sc00695.1.g00290.1.am.mk, Zpz_sc00385.1.g00310.1.sm.mkhc,
Zpz_sc00535.1.g00190.1.sm.mkhc, Zpz_sc00857.1.g00110.1.sm.mk, Zpz_sc02454.1.g00070.1.sm.mk, Zpz_sc00609.1.g00270.1.sm.mk, Zpz_sc01636.1.g00090.1.am.mkhc, Zpz_sc01894.1.g00170.1.sm.mkhc, Zpz_sc00631.1.g00010.1.sm.mkhc, Zpz_sc00209.1.g00220.1.am.mkhc, Zpz_sc02108.1.g00030.1.am.mk, Zpz_sc02816.1.g00060.1.am.mk, Zpz_sc00069.1.g00040.1.am.mkhc, Zpz_sc00486.1.g00060.1.sm.mk, Zpz_sc00095.1.g00130.1.sm.mkhc, Zpz_sc01296.1.g00260.1.sm.mkhc, Zpz_sc01710.1.g00010.1.sm.mk, Zpz_sc01623.1.g00070.1.sm.mkhc, Zpz_sc01002.1.g00120.1.sm.mkhc, Zpz_sc00003.1.g01890.1.sm.mk, Zpz_sc01746.1.g00080.1.sm.mk, Zpz_sc02704.1.g00020.1.am.mkhc, Zpz_sc03909.1.g00030.1.sm.mk, Zpz_sc00361.1.g00110.1.am.mkhc, Zpz_sc02127.1.g00050.1.am.mk, Zpz_sc00584.1.g00340.1.am.mk, Zpz_sc00238.1.g00080.1.sm.mk,
Zpz_sc00309.1.g00180.1.am.mk, Zpz_sc00730.1.g00140.1.sm.mkhc, Zpz_sc02904.1.g00060.1.es.mkhc, Zpz_sc01080.1.g00080.1.sm.mkhc, Zpz_sc03260.1.g00020.1.am.mk, Zpz_sc00235.1.g00510.1.sm.mkhc, Zpz_sc01605.1.g00010.1.am.mk, Zpz_sc01455.1.g00170.1.sm.mkhc, Zpz_sc01258.1.g00160.1.es.mkhc, Zpz_sc00780.1.g00120.1.sm.mkhc, Zpz_sc01256.1.g00060.1.sm.mkhc, Zpz_sc01966.1.g00140.1.sm.mkhc, Zpz_sc00435.1.g00260.1.sm.mkhc, Zpz_sc01324.1.g00160.1.am.mk, Zpz_sc00985.1.g00110.1.sm.mkhc, Zpz_sc00157.1.g00560.1.sm.mkhc, Zpz_sc01970.1.g00020.1.am.mkhc, Zpz_sc00134.1.g00600.1.sm.mk, Zpz_sc02092.1.g00160.1.am.mk, Zpz_sc03047.1.g00080.1.sm.mk, Zpz_sc00868.1.g00120.1.am.mkhc, Zpz_sc04046.1.g00020.1.sm.mk, Zpz_sc01292.1.g00200.1.sm.mk, Zpz_sc03269.1.g00040.1.am.mk, Zpz_sc00146.1.g00590.1.sm.mkhc,
Zpz_sc02273.1.g00020.1.am.mk, Zpz_sc01447.1.g00050.1.sm.mkhc, Zpz_sc03231.1.g00030.1.sm.mk, Zpz_sc02036.1.g00120.1.sm.mk, Zpz_sc00096.1.g00250.1.sm.mkhc, Zpz_sc01228.1.g00020.1.am.mk, Zpz_sc00793.1.g00030.1.am.mk, Zpz_sc01247.1.g00080.1.sm.mkhc, Zpz_sc00251.1.g00250.1.am.mkhc, Zpz_sc01638.1.g00040.1.sm.mkhc, Zpz_sc00546.1.g00280.1.am.mkhc, Zpz_sc00548.1.g00060.1.sm.mkhc, Zpz_sc00002.1.g01280.1.am.mk, Zpz_sc00865.1.g00310.1.am.mk, Zpz_sc02487.1.g00010.1.am.mk, Zpz_sc01773.1.g00100.1.sm.mk, Zpz_sc02333.1.g00070.1.sm.mk, Zpz_sc01511.1.g00150.1.sm.mkhc, Zpz_sc03424.1.g00010.1.sm.mkhc, Zpz_sc00120.1.g00610.1.sm.mkhc, Zpz_sc00121.1.g00220.1.sm.mkhc, Zpz_sc02421.1.g00100.1.am.mk, Zpz_sc01656.1.g00040.1.sm.mkhc, Zpz_sc01312.1.g00070.1.sm.mk, Zpz_sc02528.1.g00030.1.sm.mkhc,
Zpz_sc00143.1.g00540.1.sm.mkhc, Zpz_sc00433.1.g00130.1.sm.mkhc, Zpz_sc00650.1.g00230.1.sm.mkhc, Zpz_sc03601.1.g00050.1.am.mk, Zpz_sc00636.1.g00010.1.sm.mkhc, Zpz_sc00092.1.g00440.1.am.mk, Zpz_sc02966.1.g00030.1.es.mkhc, Zpz_sc00330.1.g00150.1.am.mk, Zpz_sc00845.1.g00290.1.sm.mk, Zpz_sc00080.1.g00220.1.am.mkhc, Zpz_sc04168.1.g00010.1.sm.mkhc, Zpz_sc01160.1.g00200.1.am.mk, Zpz_sc00374.1.g00240.1.sm.mkhc, Zpz_sc00657.1.g00330.1.sm.mkhc, Zpz_sc00322.1.g00260.1.sm.mkhc, Zpz_sc00581.1.g00210.1.sm.mk, Zpz_sc00155.1.g00360.1.am.mkhc, Zpz_sc03893.1.g00010.1.am.mk, Zpz_sc00598.1.g00260.1.sm.mk, Zpz_sc01382.1.g00120.1.sm.mk, Zpz_sc00033.1.g00770.1.sm.mkhc, Zpz_sc00090.1.g00120.1.sm.mkhc, Zpz_sc00150.1.g00230.1.am.mk, Zpz_sc00072.1.g00250.1.sm.mkhc, Zpz_sc02047.1.g00030.1.sm.mkhc,
Zpz_sc00495.1.g00440.1.sm.mkhc, Zpz_sc00274.1.g00320.1.sm.mkhc, Zpz_sc00506.1.g00080.1.am.mkhc, Zpz_sc00491.1.g00210.1.am.mk, Zpz_sc03554.1.g00040.1.sm.mk, Zpz_sc01248.1.g00020.1.sm.mk, Zpz_sc04056.1.g00030.1.am.mk, Zpz_sc01724.1.g00030.1.sm.mkhc, Zpz_sc00007.1.g00500.1.am.mk, Zpz_sc01711.1.g00060.1.sm.mkhc, Zpz_sc00155.1.g00450.1.sm.mkhc, Zpz_sc00609.1.g00260.1.sm.mkhc, Zpz_sc00001.1.g03260.1.am.mk, Zpz_sc02089.1.g00080.1.sm.mkhc, Zpz_sc00382.1.g00280.1.sm.mkhc, Zpz_sc00148.1.g00410.1.am.mkhc, Zpz_sc00919.1.g00090.1.am.mk, Zpz_sc00090.1.g00640.1.sm.mkhc, Zpz_sc03197.1.g00030.1.am.mk, Zpz_sc02095.1.g00140.1.sm.mkhc, Zpz_sc01350.1.g00190.1.sm.mk, Zpz_sc01864.1.g00100.1.am.mk, Zpz_sc03628.1.g00040.1.am.mk, Zpz_sc02678.1.g00020.1.sm.mkhc, Zpz_sc00007.1.g01120.1.am.mk,
Zpz_sc00180.1.g00470.1.sm.mk, Zpz_sc01912.1.g00090.1.sm.mk, Zpz_sc02470.1.g00060.1.am.mkhc, Zpz_sc02095.1.g00020.1.am.mk, Zpz_sc00039.1.g00080.1.am.mk, Zpz_sc00020.1.g01030.1.am.mk, Zpz_sc00182.1.g00030.1.sm.mkhc, Zpz_sc00057.1.g00090.1.am.mk, Zpz_sc00699.1.g00050.1.am.mk, Zpz_sc03868.1.g00030.1.am.mkhc, Zpz_sc00382.1.g00420.1.sm.mkhc, Zpz_sc00336.1.g00130.1.sm.mk, Zpz_sc00978.1.g00140.1.sm.mk, Zpz_sc00399.1.g00130.1.am.mk, Zpz_sc00644.1.g00190.1.sm.mk, Zpz_sc02044.1.g00010.1.am.mk, Zpz_sc00338.1.g00210.1.am.mk, Zpz_sc00210.1.g00130.1.sm.mk, Zpz_sc00429.1.g00300.1.am.mk, Zpz_sc00039.1.g00620.1.sm.mkhc, Zpz_sc00668.1.g00100.1.sm.mkhc, Zpz_sc00928.1.g00040.1.sm.mkhc, Zpz_sc00199.1.g00020.1.am.mk, Zpz_sc00687.1.g00340.1.sm.mk, Zpz_sc00002.1.g01110.1.am.mk,
Zpz_sc00107.1.g00510.1.sm.mk, Zpz_sc03217.1.g00020.1.am.mk, Zpz_sc03565.1.g00040.1.sm.mkhc, Zpz_sc02460.1.g00010.1.am.mk, Zpz_sc01027.1.g00230.1.sm.mkhc, Zpz_sc02777.1.g00030.1.am.mk, Zpz_sc00013.1.g01280.1.sm.mk, Zpz_sc02281.1.g00080.1.sm.mk, Zpz_sc03587.1.g00010.1.sm.mk, Zpz_sc00448.1.g00150.1.am.mk, Zpz_sc04989.1.g00020.1.am.mkhc, Zpz_sc00135.1.g00300.1.am.mk, Zpz_sc03203.1.g00030.1.sm.mk, Zpz_sc03295.1.g00010.1.sm.mk, Zpz_sc00418.1.g00040.1.sm.mkhc, Zpz_sc00140.1.g00620.1.am.mkhc, Zpz_sc01196.1.g00270.1.am.mk, Zpz_sc02611.1.g00100.1.am.mk, Zpz_sc00036.1.g00750.1.sm.mkhc, Zpz_sc01074.1.g00070.1.sm.mkhc, Zpz_sc00088.1.g00390.1.am.mkhc, Zpz_sc00802.1.g00220.1.am.mk, Zpz_sc00226.1.g00220.1.am.mk, Zpz_sc01365.1.g00130.1.sm.mkhc, Zpz_sc02646.1.g00020.1.am.mk,
Zpz_sc02446.1.g00090.1.am.mk, Zpz_sc00258.1.g00500.1.sm.mkhc, Zpz_sc00142.1.g00490.1.am.mkhc, Zpz_sc02547.1.g00020.1.sm.mkhc, Zpz_sc00418.1.g00120.1.sm.mk, Zpz_sc00119.1.g00520.1.sm.mk, Zpz_sc00498.1.g00100.1.sm.mkhc, Zpz_sc02833.1.g00050.1.sm.mkhc, Zpz_sc03263.1.g00070.1.sm.mkhc, Zpz_sc00650.1.g00260.1.sm.mkhc, Zpz_sc01945.1.g00030.1.sm.mk, Zpz_sc00001.1.g00220.1.sm.mk, Zpz_sc02339.1.g00110.1.sm.mkhc, Zpz_sc01714.1.g00110.1.sm.mkhc, Zpz_sc00045.1.g00290.1.sm.mkhc, Zpz_sc02487.1.g00110.1.sm.mkhc, Zpz_sc02446.1.g00110.1.am.mk, Zpz_sc00904.1.g00050.1.am.mkhc, Zpz_sc00539.1.g00060.1.am.mk, Zpz_sc00547.1.g00070.1.sm.mkhc, Zpz_sc01264.1.g00040.1.sm.mkhc, Zpz_sc04515.1.g00050.1.sm.mkhc, Zpz_sc01294.1.g00030.1.am.mk, Zpz_sc00531.1.g00120.1.am.mk, Zpz_sc00746.1.g00070.1.sm.mkhc,
Zpz_sc02735.1.g00050.1.am.mkhc, Zpz_sc00103.1.g00400.1.am.mk, Zpz_sc03330.1.g00040.1.sm.mkhc, Zpz_sc00764.1.g00190.1.am.mk, Zpz_sc01972.1.g00090.1.am.mk, Zpz_sc00104.1.g00630.1.am.mk, Zpz_sc02463.1.g00140.1.sm.mk, Zpz_sc01700.1.g00080.1.am.mk, Zpz_sc04849.1.g00020.1.sm.mk, Zpz_sc00426.1.g00190.1.am.mkhc, Zpz_sc01559.1.g00240.1.am.mk, Zpz_sc00580.1.g00270.1.sm.mk, Zpz_sc00547.1.g00190.1.sm.mk, Zpz_sc00623.1.g00150.1.am.mk, Zpz_sc00197.1.g00200.1.sm.mk, Zpz_sc00990.1.g00110.1.sm.mk, Zpz_sc00146.1.g00580.1.sm.mkhc, Zpz_sc00709.1.g00010.1.sm.mkhc, Zpz_sc02071.1.g00040.1.am.mk, Zpz_sc02375.1.g00040.1.sm.mkhc, Zpz_sc01072.1.g00120.1.sm.mkhc, Zpz_sc02488.1.g00070.1.am.mk, Zpz_sc00002.1.g01670.1.sm.mkhc, Zpz_sc01089.1.g00070.1.sm.mkhc, Zpz_sc01151.1.g00050.1.sm.mk,
Zpz_sc00050.1.g01010.1.am.mk, Zpz_sc02036.1.g00070.1.sm.mkhc, Zpz_sc00940.1.g00240.1.sm.mkhc, Zpz_sc00809.1.g00050.1.sm.mkhc, Zpz_sc00125.1.g00370.1.sm.mk, Zpz_sc02508.1.g00130.1.am.mkhc, Zpz_sc00712.1.g00280.1.sm.mk, Zpz_sc00015.1.g00280.1.am.mkhc, Zpz_sc00329.1.g00150.1.am.mk, Zpz_sc00022.1.g00290.1.sm.mkhc, Zpz_sc03240.1.g00040.1.sm.mkhc, Zpz_sc02694.1.g00010.1.sm.mk, Zpz_sc03360.1.g00070.1.sm.mk, Zpz_sc01750.1.g00090.1.am.mk, Zpz_sc01852.1.g00070.1.am.mk, Zpz_sc02110.1.g00140.1.am.mk, Zpz_sc02508.1.g00080.1.sm.mk, Zpz_sc03060.1.g00090.1.am.mk, Zpz_sc01115.1.g00190.1.sm.mkhc, Zpz_sc01740.1.g00040.1.sm.mk, Zpz_sc00505.1.g00190.1.sm.mkhc, Zpz_sc02349.1.g00140.1.sm.mk, Zpz_sc00579.1.g00140.1.sm.mkhc, Zpz_sc00631.1.g00130.1.am.mk, Zpz_sc00235.1.g00160.1.am.mk,
Zpz_sc04299.1.g00010.1.am.mk, Zpz_sc02278.1.g00030.1.am.mkhc, Zpz_sc00665.1.g00230.1.am.mk, Zpz_sc02670.1.g00030.1.sm.mkhc, Zpz_sc04540.1.g00020.1.am.mkhc, Zpz_sc01663.1.g00090.1.sm.mkhc, Zpz_sc00239.1.g00190.1.sm.mkhc, Zpz_sc01324.1.g00130.1.sm.mk, Zpz_sc00236.1.g00140.1.sm.mk, Zpz_sc04210.1.g00010.1.sm.mkhc, Zpz_sc00559.1.g00270.1.am.mk, Zpz_sc01422.1.g00160.1.sm.mkhc, Zpz_sc01458.1.g00080.1.am.mk, Zpz_sc01074.1.g00010.1.am.mk, Zpz_sc00337.1.g00280.1.am.mk, Zpz_sc01710.1.g00090.1.sm.mk, Zpz_sc00132.1.g00340.1.sm.mkhc, Zpz_sc00350.1.g00370.1.sm.mkhc, Zpz_sc00780.1.g00040.1.am.mk, Zpz_sc00941.1.g00100.1.sm.mkhc, Zpz_sc00036.1.g00030.1.sm.mkhc, Zpz_sc00429.1.g00130.1.am.mk, Zpz_sc01989.1.g00030.1.es.mkhc, Zpz_sc03665.1.g00040.1.sm.mkhc, Zpz_sc00843.1.g00130.1.am.mk,
Zpz_sc00896.1.g00200.1.sm.mk, Zpz_sc00957.1.g00280.1.sm.mk, Zpz_sc00029.1.g00530.1.sm.mk, Zpz_sc02124.1.g00080.1.sm.mk, Zpz_sc00052.1.g00280.1.sm.mkhc, Zpz_sc00363.1.g00050.1.sm.mk, Zpz_sc01311.1.g00090.1.am.mk, Zpz_sc01068.1.g00010.1.am.mkhc, Zpz_sc00495.1.g00150.1.am.mkhc, Zpz_sc03200.1.g00030.1.sm.mkhc, Zpz_sc02947.1.g00110.1.sm.mk, Zpz_sc00399.1.g00200.1.am.mk, Zpz_sc03923.1.g00050.1.am.mk, Zpz_sc01056.1.g00070.1.sm.mkhc, Zpz_sc01136.1.g00010.1.sm.mkhc, Zpz_sc00410.1.g00160.1.sm.mk, Zpz_sc00143.1.g00250.1.sm.mkhc, Zpz_sc00165.1.g00530.1.sm.mk, Zpz_sc00915.1.g00010.1.am.mk, Zpz_sc00435.1.g00240.1.am.mk, Zpz_sc01213.1.g00140.1.am.mk, Zpz_sc01955.1.g00010.1.am.mk, Zpz_sc00164.1.g00240.1.am.mkhc, Zpz_sc02054.1.g00050.1.sm.mk, Zpz_sc00237.1.g00570.1.am.mk,
Zpz_sc00077.1.g00270.1.sm.mkhc, Zpz_sc01211.1.g00280.1.es.mkhc, Zpz_sc02491.1.g00030.1.sm.mk, Zpz_sc03028.1.g00020.1.sm.mkhc, Zpz_sc00220.1.g00310.1.sm.mkhc, Zpz_sc02242.1.g00180.1.sm.mk, Zpz_sc02722.1.g00120.1.sm.mk, Zpz_sc00155.1.g00350.1.am.mk, Zpz_sc01785.1.g00120.1.sm.mkhc, Zpz_sc04299.1.g00040.1.sm.mkhc, Zpz_sc00907.1.g00300.1.sm.mkhc, Zpz_sc00243.1.g00170.1.am.mkhc, Zpz_sc01706.1.g00150.1.sm.mk, Zpz_sc03448.1.g00090.1.sm.mk, Zpz_sc00263.1.g00220.1.am.mkhc, Zpz_sc01032.1.g00230.1.am.mk, Zpz_sc02764.1.g00050.1.sm.mkhc, Zpz_sc01289.1.g00180.1.sm.mk, Zpz_sc01269.1.g00120.1.sm.mkhc, Zpz_sc05047.1.g00010.1.sm.mk, Zpz_sc00150.1.g00460.1.am.mk, Zpz_sc00088.1.g00380.1.am.mk, Zpz_sc01026.1.g00070.1.sm.mkhc, Zpz_sc05000.1.g00020.1.sm.mk, Zpz_sc02210.1.g00070.1.sm.mkhc,
Zpz_sc00206.1.g00420.1.sm.mkhc, Zpz_sc01156.1.g00080.1.sm.mkhc, Zpz_sc03154.1.g00060.1.sm.mk, Zpz_sc01582.1.g00060.1.am.mk, Zpz_sc00389.1.g00240.1.am.mk, Zpz_sc00169.1.g00110.1.sm.mkhc, Zpz_sc00088.1.g00030.1.sm.mkhc, Zpz_sc00346.1.g00350.1.sm.mk, Zpz_sc00142.1.g00280.1.sm.mkhc, Zpz_sc00784.1.g00130.1.sm.mkhc, Zpz_sc02964.1.g00040.1.sm.mkhc, Zpz_sc02633.1.g00040.1.sm.mkhc, Zpz_sc00803.1.g00010.1.am.mk, Zpz_sc00084.1.g00330.1.sm.mk, Zpz_sc01212.1.g00030.1.sm.mk, Zpz_sc02528.1.g00100.1.sm.mkhc, Zpz_sc00304.1.g00170.1.sm.mkhc, Zpz_sc04832.1.g00020.1.am.mkhc, Zpz_sc00891.1.g00180.1.sm.mk, Zpz_sc00315.1.g00070.1.sm.mkhc, Zpz_sc00588.1.g00180.1.am.mk, Zpz_sc01025.1.g00190.1.sm.mkhc, Zpz_sc02359.1.g00100.1.sm.mkhc, Zpz_sc00586.1.g00020.1.sm.mkhc, Zpz_sc00032.1.g00090.1.sm.mk,
Zpz_sc00004.1.g01040.1.sm.mkhc, Zpz_sc01559.1.g00080.1.am.mk, Zpz_sc00527.1.g00340.1.sm.mk, Zpz_sc00927.1.g00240.1.sm.mkhc, Zpz_sc00908.1.g00090.1.sm.mkhc, Zpz_sc00171.1.g00360.1.sm.mkhc, Zpz_sc01162.1.g00130.1.am.mk, Zpz_sc00020.1.g00600.1.sm.mk, Zpz_sc00053.1.g00310.1.sm.mkhc, Zpz_sc00350.1.g00390.1.sm.mk, Zpz_sc04052.1.g00010.1.am.mk, Zpz_sc03236.1.g00080.1.sm.mk, Zpz_sc01257.1.g00130.1.sm.mk, Zpz_sc02131.1.g00040.1.am.mk, Zpz_sc03576.1.g00030.1.sm.mkhc, Zpz_sc00888.1.g00170.1.am.mkhc, Zpz_sc00001.1.g01340.1.am.mk, Zpz_sc01417.1.g00110.1.sm.mkhc, Zpz_sc00377.1.g00210.1.sm.mkhc, Zpz_sc01042.1.g00180.1.am.mk, Zpz_sc00697.1.g00160.1.sm.mk, Zpz_sc00234.1.g00450.1.sm.mk, Zpz_sc01202.1.g00120.1.sm.mk, Zpz_sc00257.1.g00060.1.sm.mk, Zpz_sc01921.1.g00080.1.sm.mkhc,
Zpz_sc00936.1.g00030.1.sm.mkhc, Zpz_sc00032.1.g00470.1.am.mk, Zpz_sc01762.1.g00080.1.sm.mkhc, Zpz_sc01410.1.g00110.1.sm.mkhc, Zpz_sc00134.1.g00650.1.sm.mkhc, Zpz_sc02658.1.g00060.1.sm.mkhc, Zpz_sc02072.1.g00100.1.sm.mkhc, Zpz_sc00031.1.g00770.1.sm.mk, Zpz_sc00868.1.g00250.1.sm.mkhc, Zpz_sc02964.1.g00030.1.sm.mkhc, Zpz_sc00724.1.g00040.1.am.mk, Zpz_sc00491.1.g00330.1.sm.mkhc, Zpz_sc01633.1.g00120.1.am.mk, Zpz_sc00360.1.g00240.1.sm.mk, Zpz_sc02386.1.g00020.1.sm.mkhc, Zpz_sc00486.1.g00130.1.sm.mk, Zpz_sc01286.1.g00080.1.sm.mkhc, Zpz_sc00933.1.g00070.1.sm.mkhc, Zpz_sc00655.1.g00030.1.sm.mkhc, Zpz_sc00232.1.g00120.1.am.mk, Zpz_sc00003.1.g00100.1.sm.mkhc, Zpz_sc00194.1.g00020.1.am.mk, Zpz_sc02563.1.g00010.1.sm.mk, Zpz_sc00338.1.g00170.1.sm.mkhc, Zpz_sc00818.1.g00180.1.am.mk,
Zpz_sc00391.1.g00240.1.sm.mkhc, Zpz_sc01713.1.g00020.1.am.mkhc, Zpz_sc04639.1.g00050.1.sm.mkhc, Zpz_sc01271.1.g00260.1.sm.mkhc, Zpz_sc00529.1.g00260.1.am.mk, Zpz_sc01047.1.g00070.1.am.mkhc, Zpz_sc00328.1.g00140.1.sm.mk, Zpz_sc00472.1.g00200.1.sm.mkhc, Zpz_sc01083.1.g00110.1.sm.mk, Zpz_sc00159.1.g00060.1.am.mk, Zpz_sc00919.1.g00160.1.am.mk, Zpz_sc00161.1.g00260.1.am.mk, Zpz_sc00096.1.g00590.1.am.mkhc, Zpz_sc04248.1.g00050.1.am.mk, Zpz_sc01795.1.g00050.1.am.mk, Zpz_sc01373.1.g00210.1.sm.mkhc, Zpz_sc00274.1.g00160.1.am.mk, Zpz_sc00135.1.g00030.1.am.mk, Zpz_sc02239.1.g00050.1.am.mk, Zpz_sc00419.1.g00050.1.sm.mkhc, Zpz_sc00096.1.g00240.1.sm.mk, Zpz_sc00196.1.g00250.1.sm.mk, Zpz_sc01619.1.g00080.1.sm.mkhc, Zpz_sc00007.1.g00440.1.am.mk, Zpz_sc00054.1.g00110.1.sm.mkhc,
Zpz_sc01134.1.g00030.1.sm.mk, Zpz_sc01915.1.g00140.1.am.mk, Zpz_sc02155.1.g00160.1.sm.mk, Zpz_sc03365.1.g00030.1.sm.mkhc, Zpz_sc00095.1.g00440.1.sm.mkhc, Zpz_sc00550.1.g00370.1.sm.mk, Zpz_sc00962.1.g00100.1.am.mk, Zpz_sc00511.1.g00190.1.am.mk, Zpz_sc00526.1.g00310.1.am.mk, Zpz_sc01856.1.g00040.1.sm.mkhc, Zpz_sc02440.1.g00130.1.sm.mkhc, Zpz_sc02563.1.g00030.1.sm.mk, Zpz_sc01603.1.g00080.1.am.mk, Zpz_sc00022.1.g00640.1.sm.mk, Zpz_sc00365.1.g00030.1.sm.mkhc, Zpz_sc00899.1.g00140.1.sm.mkhc, Zpz_sc02955.1.g00010.1.am.mk, Zpz_sc00001.1.g03220.1.am.mk, Zpz_sc00656.1.g00050.1.sm.mk, Zpz_sc02235.1.g00020.1.am.mk, Zpz_sc01200.1.g00040.1.am.mk, Zpz_sc00883.1.g00230.1.sm.mkhc, Zpz_sc00804.1.g00120.1.sm.mk, Zpz_sc00155.1.g00500.1.am.mk, Zpz_sc01591.1.g00040.1.sm.mkhc,
Zpz_sc00412.1.g00300.1.sm.mk, Zpz_sc00016.1.g01160.1.sm.mkhc, Zpz_sc00919.1.g00180.1.sm.mk, Zpz_sc01101.1.g00210.1.sm.mkhc, Zpz_sc01845.1.g00050.1.am.mk, Zpz_sc01012.1.g00060.1.am.mk, Zpz_sc00428.1.g00050.1.sm.mkhc, Zpz_sc00261.1.g00330.1.sm.mk, Zpz_sc04136.1.g00060.1.sm.mk, Zpz_sc00086.1.g00330.1.am.mk, Zpz_sc01159.1.g00130.1.sm.mkhc, Zpz_sc00529.1.g00190.1.sm.mkhc, Zpz_sc01075.1.g00090.1.sm.mkhc, Zpz_sc01322.1.g00210.1.am.mk, Zpz_sc03119.1.g00040.1.sm.mk, Zpz_sc00030.1.g00540.1.am.mk, Zpz_sc00406.1.g00440.1.sm.mkhc, Zpz_sc00142.1.g00060.1.sm.mkhc, Zpz_sc03199.1.g00030.1.sm.mkhc, Zpz_sc02953.1.g00050.1.am.mk, Zpz_sc00101.1.g00010.1.sm.mkhc, Zpz_sc01315.1.g00070.1.sm.mk, Zpz_sc00563.1.g00070.1.am.mk, Zpz_sc01086.1.g00100.1.sm.mkhc, Zpz_sc00060.1.g00630.1.sm.mkhc,
Zpz_sc01742.1.g00050.1.sm.mk, Zpz_sc02899.1.g00030.1.am.mk, Zpz_sc01696.1.g00180.1.am.mk, Zpz_sc03825.1.g00030.1.am.mkhc, Zpz_sc00607.1.g00120.1.sm.mkhc, Zpz_sc00242.1.g00200.1.sm.mkhc, Zpz_sc01095.1.g00190.1.am.mk, Zpz_sc00858.1.g00010.1.sm.mk, Zpz_sc00981.1.g00030.1.sm.mkhc, Zpz_sc01418.1.g00010.1.am.mk, Zpz_sc00031.1.g00010.1.am.mk, Zpz_sc01879.1.g00190.1.sm.mkhc, Zpz_sc01722.1.g00040.1.sm.mkhc, Zpz_sc00935.1.g00190.1.sm.mkhc, Zpz_sc02059.1.g00080.1.am.mk, Zpz_sc01453.1.g00040.1.sm.mkhc, Zpz_sc00627.1.g00030.1.am.mk, Zpz_sc00863.1.g00090.1.sm.mk, Zpz_sc01305.1.g00210.1.sm.mkhc, Zpz_sc01463.1.g00060.1.sm.mk, Zpz_sc01230.1.g00220.1.am.mkhc, Zpz_sc01473.1.g00030.1.am.mk, Zpz_sc02363.1.g00100.1.sm.mk, Zpz_sc00088.1.g00060.1.am.mkhc, Zpz_sc00466.1.g00320.1.sm.mk,
Zpz_sc01092.1.g00070.1.sm.mk, Zpz_sc00045.1.g00410.1.sm.mk, Zpz_sc02932.1.g00050.1.sm.mkhc, Zpz_sc01555.1.g00090.1.am.mk, Zpz_sc01518.1.g00130.1.sm.mkhc, Zpz_sc00740.1.g00280.1.sm.mkhc, Zpz_sc04749.1.g00030.1.sm.mkhc, Zpz_sc00159.1.g00070.1.am.mk, Zpz_sc01224.1.g00130.1.am.mk, Zpz_sc01723.1.g00110.1.am.mkhc, Zpz_sc00765.1.g00170.1.sm.mkhc, Zpz_sc03796.1.g00010.1.sm.mkhc, Zpz_sc04601.1.g00010.1.sm.mkhc, Zpz_sc00843.1.g00110.1.sm.mkhc, Zpz_sc01269.1.g00040.1.sm.mk, Zpz_sc01182.1.g00140.1.am.mk, Zpz_sc03315.1.g00020.1.sm.mkhc, Zpz_sc02508.1.g00110.1.am.mk, Zpz_sc00717.1.g00050.1.am.mk, Zpz_sc02379.1.g00010.1.sm.mkhc, Zpz_sc00769.1.g00030.1.am.mkhc, Zpz_sc04175.1.g00020.1.sm.mkhc, Zpz_sc02709.1.g00030.1.sm.mkhc, Zpz_sc00586.1.g00330.1.sm.mkhc, Zpz_sc00314.1.g00450.1.am.mk,
Zpz_sc02529.1.g00030.1.am.mk, Zpz_sc00471.1.g00370.1.sm.mkhc, Zpz_sc00391.1.g00130.1.am.mk, Zpz_sc00060.1.g00800.1.am.mk, Zpz_sc00001.1.g00940.1.sm.mk, Zpz_sc01032.1.g00030.1.am.mkhc, Zpz_sc02088.1.g00110.1.am.mk, Zpz_sc01422.1.g00180.1.sm.mk, Zpz_sc00877.1.g00070.1.es.mkhc, Zpz_sc02594.1.g00090.1.sm.mkhc, Zpz_sc00897.1.g00280.1.sm.mkhc, Zpz_sc02754.1.g00020.1.sm.mkhc, Zpz_sc03062.1.g00040.1.sm.mkhc, Zpz_sc01723.1.g00100.1.sm.mk, Zpz_sc00372.1.g00450.1.sm.mkhc, Zpz_sc00346.1.g00380.1.am.mk, Zpz_sc01796.1.g00130.1.sm.mkhc, Zpz_sc00018.1.g00240.1.am.mk, Zpz_sc00657.1.g00090.1.am.mk, Zpz_sc01698.1.g00090.1.sm.mk, Zpz_sc01119.1.g00010.1.sm.mk, Zpz_sc01770.1.g00110.1.sm.mkhc, Zpz_sc00097.1.g00120.1.sm.mkhc, Zpz_sc01933.1.g00080.1.sm.mk, Zpz_sc01087.1.g00110.1.sm.mk
